Lysine biosynthesis - Candidatus Ishikawaella capsulata
KEGG pathway icp00300
Organism: Candidatus Ishikawaella capsulata (Prokaryotes > Bacteria > Enterobacteria > Ishikawella)
Derived from the reference map by orthology, which does not show that the pathway is active here.
Class: Metabolism > Amino acid metabolism

Lysine biosynthesis, succinyl-DAP pathway, aspartate => lysine (module M00016, partly present)
Step 1: L-Aspartate => 4-Phospho-L-aspartate. ATP + L-Aspartate <=> ADP + 4-Phospho-L-aspartate (R00480, EC 2.7.2.4). Catalysed by bifunctional aspartokinase / homoserine dehydrogenase 1: thrA (ICMP_307).
Step 2: 4-Phospho-L-aspartate => L-Aspartate 4-semialdehyde. L-Aspartate 4-semialdehyde + Orthophosphate + NADP+ <=> 4-Phospho-L-aspartate + NADPH + H+ (R02291, EC 1.2.1.11). Catalysed by aspartate-semialdehyde dehydrogenase: asd (ICMP_137).
Step 3: L-Aspartate 4-semialdehyde => (2S,4S)-4-Hydroxy-2,3,4,5-tetrahydrodipicolinate. L-Aspartate 4-semialdehyde + Pyruvate <=> (2S,4S)-4-Hydroxy-2,3,4,5-tetrahydrodipicolinate + H2O (R10147, EC 4.3.3.7). Catalysed by 4-hydroxy-tetrahydrodipicolinate synthase: dapA (ICMP_079).
Step 4: (2S,4S)-4-Hydroxy-2,3,4,5-tetrahydrodipicolinate => 2,3,4,5-Tetrahydrodipicolinate. 2,3,4,5-Tetrahydrodipicolinate + NAD+ + H2O <=> (2S,4S)-4-Hydroxy-2,3,4,5-tetrahydrodipicolinate + NADH + H+ (R04198, EC 1.17.1.8). Catalysed by 4-hydroxy-tetrahydrodipicolinate reductase: dapB (ICMP_317). Alternatively: 2,3,4,5-Tetrahydrodipicolinate + NADP+ + H2O <=> (2S,4S)-4-Hydroxy-2,3,4,5-tetrahydrodipicolinate + NADPH + H+ (R04199, EC 1.17.1.8). Catalysed by 4-hydroxy-tetrahydrodipicolinate reductase: dapB.
Step 5: 2,3,4,5-Tetrahydrodipicolinate => N-Succinyl-2-L-amino-6-oxoheptanedioate. Succinyl-CoA + 2,3,4,5-Tetrahydrodipicolinate + H2O <=> CoA + N-Succinyl-2-L-amino-6-oxoheptanedioate (R04365, EC 2.3.1.117). Catalysed by 2,3,4,5-tetrahydropyridine-2,6-dicarboxylate N-succinyltransferase: dapD (ICMP_206).
Step 6: N-Succinyl-2-L-amino-6-oxoheptanedioate <=> N-Succinyl-LL-2,6-diaminoheptanedioate. Reaction R04475. No gene is listed for this step.
Step 7: N-Succinyl-LL-2,6-diaminoheptanedioate => LL-2,6-Diaminoheptanedioate. N-Succinyl-LL-2,6-diaminoheptanedioate + H2O <=> Succinate + LL-2,6-Diaminoheptanedioate (R02734, EC 3.5.1.18). Catalysed by succinyl-diaminopimelate desuccinylase: dapE (ICMP_081).
Step 8: LL-2,6-Diaminoheptanedioate <=> meso-2,6-Diaminoheptanedioate (R02735, EC 5.1.1.7). Catalysed by diaminopimelate epimerase: dapF (ICMP_630).
Step 9: meso-2,6-Diaminoheptanedioate => L-Lysine. meso-2,6-Diaminoheptanedioate <=> L-Lysine + CO2 (R00451, EC 4.1.1.20). Catalysed by diaminopimelate decarboxylase: lysA (ICMP_149).

Further reactions
meso-2,6-Diaminoheptanedioate => UDP-N-acetylmuramoyl-L-alanyl-gamma-D-glutamyl-meso-2,6-diaminopimelate. ATP + UDP-N-acetylmuramoyl-L-alanyl-D-glutamate + meso-2,6-Diaminoheptanedioate <=> ADP + Orthophosphate + UDP-N-acetylmuramoyl-L-alanyl-gamma-D-glutamyl-meso-2,6-diaminopimelate (R02788, EC 6.3.2.13). Catalysed by UDP-N-acetylmuramoyl-L-alanyl-D-glutamate--2,6-diaminopimelate ligase: murE (ICMP_400).
UDP-N-acetylmuramoyl-L-alanyl-gamma-D-glutamyl-meso-2,6-diaminopimelate => UDP-N-acetylmuramoyl-L-alanyl-D-glutamyl-6-carboxy-L-lysyl-D-alanyl-D-alanine. ATP + UDP-N-acetylmuramoyl-L-alanyl-gamma-D-glutamyl-meso-2,6-diaminopimelate + D-Alanyl-D-alanine <=> ADP + Orthophosphate + UDP-N-acetylmuramoyl-L-alanyl-D-glutamyl-6-carboxy-L-lysyl-D-alanyl-D-alanine (R04617, EC 6.3.2.10). Catalysed by UDP-N-acetylmuramoyl-tripeptide--D-alanyl-D-alanine ligase: murF (ICMP_399).
L-Homoserine <=> L-Aspartate 4-semialdehyde. L-Homoserine + NAD+ <=> L-Aspartate 4-semialdehyde + NADH + H+ (R01773, EC 1.1.1.3). Catalysed by bifunctional aspartokinase / homoserine dehydrogenase 1: thrA.
L-Homoserine <=> L-Aspartate 4-semialdehyde. L-Homoserine + NADP+ <=> L-Aspartate 4-semialdehyde + NADPH + H+ (R01775, EC 1.1.1.3). Catalysed by bifunctional aspartokinase / homoserine dehydrogenase 1: thrA.
